UDP-alpha-D-glucuronate biosynthesis in Kosakonia oryziphila

Class: Nucleotide-sugar biosynthesis. Proteins placed by automatic annotation (unreviewed entries).

Sub-pathway: UDP-alpha-D-glucuronate from UDP-alpha-D-glucose
Step 1 of 1: UDP-glucose 6-dehydrogenase (EC 1.1.1.22). Genes: GA0061070_10052 (A0A1C4AKW7)
  UDP-alpha-D-glucose + 2 NAD(+) + H2O = UDP-alpha-D-glucuronate + 2 NADH + 3 H(+) [RHEA:23596]
